Organism: Erigeron canadensis
Source: MapMan bin assignment (PLAZA 5.0)

Genes assigned to this bin (1):
- ECA248G3947

MapMan bin: Protein biosynthesis > translation initiation > Pre-Initiation Complex (PIC) module > eIF2 Met-tRNA binding factor activity > eIF2 Met-tRNA binding factor complex > component eIF2-gamma
Identifier: 17.4.1.2.1.3
Parent bin: Protein biosynthesis > translation initiation > Pre-Initiation Complex (PIC) module > eIF2 Met-tRNA binding factor activity > eIF2 Met-tRNA binding factor complex
